L-threonine biosynthesis in Metarhizium rileyi

Class: Amino-acid biosynthesis. Proteins placed by automatic annotation (unreviewed entries).

Sub-pathway: L-threonine from L-aspartate
Step 2 of 5: aspartate-semialdehyde dehydrogenase (EC 1.2.1.11). Genes: NOR_01853 (A0A167I2H6)
  L-aspartate 4-semialdehyde + phosphate + NADP(+) = 4-phospho-L-aspartate + NADPH + H(+) [RHEA:24284]
Step 3 of 5: homoserine dehydrogenase (EC 1.1.1.3). Genes: NOR_00251 (A0A162K0F6)
  L-homoserine + NADP(+) = L-aspartate 4-semialdehyde + NADPH + H(+) [RHEA:15761]
Step 4 of 5: homoserine kinase (EC 2.7.1.39). Genes: NOR_06299 (A0A167AYJ8)
  L-homoserine + ATP = O-phospho-L-homoserine + ADP + H(+) [RHEA:13985]
Step 5 of 5: threonine synthase (EC 4.2.3.1). Genes: NOR_02949 (A0A162K8C3)
  O-phospho-L-homoserine + H2O = L-threonine + phosphate [RHEA:10840]
